One subsystem of EMBL GEMs Sediminibacillus albus CGMCC 1 6502, a genome-scale metabolic model of Sediminibacillus albus CGMCC 1 6502: 4 reactions and 7 genes.
The model file names no subsystems; reactions are grouped by the subsystem or pathway that their identifiers have in BiGG, VMH, KEGG or MetaCyc, so a group may be only a fragment of its pathway.

reaction | equation | compartment | EC | gene rule | PMID
Hydroxyacylglutathione hydrolase | H2O + (R)-S-Lactoylglutathione -> Reduced glutathione + H+ + D-Lactate | cytosol | 3.1.2.6 | WP_093213377.1 or WP_093217047.1 | -
Methylglyoxal synthase | Dihydroxyacetone phosphate -> Methylglyoxal + Phosphate | cytosol | 4.2.3.3 | WP_093210384.1 or WP_093215206.1 (can also be spontaneous) | -
Aldose reductase (methylglyoxal) | H+ + Methylglyoxal + NADPH -> Acetol + NADP+ | cytosol | 1.1.1.- | WP_093214353.1 or WP_093214440.1 | -
D-Lactaldehyde:NAD+ 1-oxidoreductase | H+ + Methylglyoxal + NADH -> D-Lactaldehyde + NAD+ | cytosol | 1.1.1.79 | WP_093215071.1 | -

Genes: WP_093214353.1, WP_093214440.1, WP_093213377.1, WP_093217047.1, WP_093215071.1, WP_093210384.1, WP_093215206.1

Subsystem: Methylglyoxal Metabolism